# Multi-process regulation > pyrophosphate homeostasis

Organism: Medicago truncatula
Source: MapMan bin assignment (PLAZA 5.0)

Multi-process regulation > pyrophosphate homeostasis > cytosolic pyrophosphatase (6):
- Medtr8g024050
- Medtr8g077180
- Medtr1g096640
- Medtr5g020840
- Medtr7g118340
- Medtr1g068810

Multi-process regulation > pyrophosphate homeostasis > plastidial pyrophosphatase (1):
- Medtr2g010430

Multi-process regulation > pyrophosphate homeostasis > proton-translocating pyrophosphatase (VHP1) (1):
Medtr4g115970

Identifier: 27.6
Parent bin: Multi-process regulation
Child terms with annotated genes: Multi-process regulation > pyrophosphate homeostasis > cytosolic pyrophosphatase (6); Multi-process regulation > pyrophosphate homeostasis > plastidial pyrophosphatase (1); Multi-process regulation > pyrophosphate homeostasis > proton-translocating pyrophosphatase (VHP1) (1)
